Vitamin B6 metabolism in Parapedobacter koreensis Jip14
Subsystem of AGORA2 Parapedobacter koreensis Jip14, a genome-scale metabolic model of Parapedobacter koreensis Jip14, version 2.01. It holds 9 reactions and 7 genes.
Reactions are grouped by the subsystem they have in other AGORA2 strains.

1. Erythrose 4-phosphate dehydrogenase (E4PD), EC 1.2.1.72
   D-Erythrose 4-phosphate + H2O + NAD+ <-> 4-Phospho-D-erythronate + 2 H+ + NADH  (cytoplasm)
   Genes: Parapedobacter_koreensis_Jip14__.RAST.CDS.2870 or Parapedobacter_koreensis_Jip14__.RAST.CDS.4670
   MetaNetX MNXR1822

2. pyridoxine 5-phosphate synthase (PDX5PSYN), EC 2.6.99.2
   3-Amino-2-oxopropyl phosphate + 1-deoxy-D-xylulose 5-phosphate -> 2 H2O + H+ + Pyridoxine 5-phosphate + phosphate  (cytoplasm)
   Genes: Parapedobacter_koreensis_Jip14__.RAST.CDS.1033
   MetaNetX MNXR8716

3. Pyridoxine 5-Phosphate Oxidase (PDX5PO), EC 1.4.3.5
   O2 + Pyridoxine 5-phosphate -> Hydrogen peroxide + Pyridoxal 5-phosphate  (cytoplasm)
   Genes: Parapedobacter_koreensis_Jip14__.RAST.CDS.3838
   MetaNetX MNXR4138

4. pyridoxine 5-phosphate oxidase (anaerboic (PDX5PO2), EC 1.4.3.5
   NAD+ + Pyridoxine 5-phosphate -> H+ + NADH + Pyridoxal 5-phosphate  (cytoplasm)

5. Pyridoxine biosynthesis glutamine amidotransferase (PLPS), EC 2.4.2.-
   Glyceraldehyde 3-phosphate + L-glutamine + D-ribulose 5-phosphate(2-) -> L-glutamate + 3 H2O + H+ + phosphate + Pyridoxal 5-phosphate  (cytoplasm)
   MetaNetX MNXR79873

6. O-Phospho-4-hydroxy-L-threonine:2-oxoglutarate aminotransferase (OHPBAT), EC 2.6.1.52
   L-glutamate + 2-Oxo-3-hydroxy-4-phosphobutanoate <-> 2-Oxoglutarate + O-Phospho-4-hydroxy-L-threonine  (cytoplasm)
   Genes: Parapedobacter_koreensis_Jip14__.RAST.CDS.3081
   MetaNetX MNXR32039

7. 4-Hydroxy-L-threonine synthase (4HTHRS), EC 4.2.3.1
   H2O + O-Phospho-4-hydroxy-L-threonine -> 4-Hydroxy-L-threonine + phosphate  (cytoplasm)
   Genes: Parapedobacter_koreensis_Jip14__.RAST.CDS.1407
   MetaNetX MNXR239

8. NAD-dependent threonine 4-phosphate dehydrogenase (PHTHRDH), EC 1.1.1.262
   NAD+ + O-Phospho-4-hydroxy-L-threonine <-> 2-Amino-3-oxo-4-phosphonooxybutyrate + H+ + NADH  (cytoplasm)
   Genes: Parapedobacter_koreensis_Jip14__.RAST.CDS.1598
   MetaNetX MNXR85368

9. Pyridoxamine 5-Phosphate Oxidase (PYAM5POr), EC 1.4.3.5
   H2O + O2 + Pyridoxamine 5-phosphate -> Hydrogen peroxide + Ammonium + Pyridoxal 5-phosphate  (cytoplasm)
   Genes: Parapedobacter_koreensis_Jip14__.RAST.CDS.3838
   MetaNetX MNXR84084